Monobactam biosynthesis - Denitratisoma sp. DHT3
KEGG pathway deni00261
Organism: Denitratisoma sp. DHT3 (Prokaryotes > Bacteria > Betaproteobacteria > Denitratisoma)
Genes are placed on KEGG's reference pathway by orthology. The organism may not use every step.
Only part of this genome's gene assignments is listed here.
Class: Metabolism > Biosynthesis of other secondary metabolites

[Genes]
- asd (B9N43_07605): aspartate-semialdehyde dehydrogenase [K00133; EC 1.2.1.11]
